7-cyano-7-deazaguanine biosynthesis in Flavobacterium supellecticarium

Class: Purine metabolism. Proteins placed by automatic annotation (unreviewed entries).

Member: 6-carboxytetrahydropterin synthase (EC 4.1.2.50). Genes: E6C50_13435 (A0A4S3ZT20), E6C50_10260 (A0A4S3ZXI7)
  7,8-dihydroneopterin 3'-triphosphate + H2O = 6-carboxy-5,6,7,8-tetrahydropterin + triphosphate + acetaldehyde + 2 H(+) [RHEA:27966]
Member: 7-carboxy-7-deazaguanine synthase (EC 4.3.99.3). Genes: queE (E6C50_12650, A0A4S3ZU42)
  6-carboxy-5,6,7,8-tetrahydropterin + H(+) = 7-carboxy-7-carbaguanine + NH4(+) [RHEA:27974]
